# Protein translocation > nucleus > nucleocytoplasmic transport > nuclear pore complex (NPC) > central subcomplex > nucleoporin (NUP58)

Organism: Saccharum spontaneum
Source: MapMan bin assignment (PLAZA 5.0)

Genes assigned to this bin (5):
- Sspon.01G0028820-1A
- Sspon.01G0028820-2C
- Sspon.02G0013490-1A
- Sspon.02G0013490-2B
- Sspon.02G0013490-3D

Identifier: 23.5.1.1.6.3
Parent bin: Protein translocation > nucleus > nucleocytoplasmic transport > nuclear pore complex (NPC) > central subcomplex
